FAD biosynthesis in Cellulomonas xylanilytica

Class: Cofactor biosynthesis. Proteins placed by automatic annotation (unreviewed entries).

Sub-pathway: FAD from FMN
Step 1 of 1: FAD synthase (EC 2.7.7.2); riboflavin kinase (EC 2.7.1.26). Genes: CXY01_12210 (A0A510V472)
  FMN + ATP + H(+) = FAD + diphosphate [RHEA:17237]
  riboflavin + ATP = FMN + ADP + H(+) [RHEA:14357]
